Organism: Geodermatophilus tzadiensis. Proteins placed by automatic annotation (unreviewed entries).

Sub-pathway: L-leucine from 3-methyl-2-oxobutanoate
Step 1 of 4: 2-isopropylmalate synthase (EC 2.3.3.13). Genes: leuA (LY71_110116, A0A2T0TRB3)
  3-methyl-2-oxobutanoate + acetyl-CoA + H2O = (2S)-2-isopropylmalate + CoA + H(+) [RHEA:21524]
Step 2 of 4: 3-isopropylmalate dehydratase (EC 4.2.1.33). Genes: leuD (LY71_115102, A0A2T0TJ19), leuC (LY71_115103, A0A2T0TJM2)
  (2R,3S)-3-isopropylmalate = (2S)-2-isopropylmalate [RHEA:32287]
Step 3 of 4: 3-isopropylmalate dehydrogenase (EC 1.1.1.85). Genes: leuB (LY71_115120, A0A2T0TJ29)
  (2R,3S)-3-isopropylmalate + NAD(+) = 4-methyl-2-oxopentanoate + CO2 + NADH [RHEA:32271]
Step 4 of 4: branched-chain-amino-acid transaminase (EC 2.6.1.42). Genes: LY71_1158 (A0A2T0TIW3)
  L-valine + 2-oxoglutarate = 3-methyl-2-oxobutanoate + L-glutamate [RHEA:24813]
  L-leucine + 2-oxoglutarate = 4-methyl-2-oxopentanoate + L-glutamate [RHEA:18321]
  L-isoleucine + 2-oxoglutarate = (S)-3-methyl-2-oxopentanoate + L-glutamate [RHEA:24801]

Pathway: L-leucine biosynthesis (amino-acid biosynthesis) in Geodermatophilus tzadiensis.
